Urea cycle in Pulveribacter suum

Class: Nitrogen metabolism. Proteins placed by automatic annotation (unreviewed entries).

Sub-pathway: L-ornithine and urea from L-arginine
Step 1 of 1: arginase (EC 3.5.3.1). Genes: rocF (C7H73_02540, A0A2P1NHY8)
  L-arginine + H2O = urea + L-ornithine [RHEA:20569]
